Triacylglycerol biosynthesis in Piscinibacter aquaticus

Class: Glycerolipid metabolism. Proteins placed by automatic annotation (unreviewed entries).

Member: diacylglycerol O-acyltransferase (EC 2.3.1.20). Genes: FSC37_08765 (A0A5C6TZ40)
  an acyl-CoA + a 1,2-diacyl-sn-glycerol = a triacyl-sn-glycerol + CoA [RHEA:10868]
